Organism: Drechmeria coniospora. Proteins placed by automatic annotation (unreviewed entries).

Member: very-long-chain (3R)-3-hydroxyacyl-CoA dehydratase (EC 4.2.1.134). Genes: DCS_01174 (A0A151GSH9)
  a very-long-chain (3R)-3-hydroxyacyl-CoA = a very-long-chain (2E)-enoyl-CoA + H2O [RHEA:45812]
Member: very-long-chain 3-oxoacyl-CoA reductase (EC 1.1.1.330). Genes: DCS_02510 (A0A151GW92)
  a very-long-chain (3R)-3-hydroxyacyl-CoA + NADP(+) = a very-long-chain 3-oxoacyl-CoA + NADPH + H(+) [RHEA:48680]

Pathway: fatty acid biosynthesis (lipid metabolism) in Drechmeria coniospora.
